N-acetylmuramate degradation in Planktothrix serta PCC 8927

Class: Amino-sugar metabolism. Proteins placed by automatic annotation (unreviewed entries).

Member: N-acetylmuramic acid 6-phosphate etherase (EC 4.2.1.126). Genes: murQ (PL8927_750110, A0A7Z9BTJ5)
  N-acetyl-D-muramate 6-phosphate + H2O = N-acetyl-D-glucosamine 6-phosphate + (R)-lactate [RHEA:26410]
